Organism: Homo sapiens

Predicted complexes listed under this subunit:
- [this subunit], PAK6 [hu.MAP3]
- [this subunit], TNXB, PAK6 [hu.MAP3]
- [this subunit], PAK6, PAK5 [hu.MAP, hu.MAP2]
- [this subunit], FOXN2, INKA1, PAK6 [hu.MAP3]
- ARHGEF11, [this subunit], FAM124B, PAK5 [hu.MAP3]
- [this subunit], CARMIL1, PARM1, GMPPA, PAK5 [hu.MAP3]
- ARHGEF11, [this subunit], PAK6, PAK5 [hu.MAP, hu.MAP2]
- ARHGEF11, [this subunit], CARMIL1, PAK6, PAK5 [hu.MAP2]
- ARHGEF11, [this subunit], CARMIL1, ARHGEF2, PAK6, PAK5 [hu.MAP2]
- ARHGEF11, [this subunit], CARMIL1, PARM1, GMPPA, FAM124B, PAK5 [hu.MAP3]
- [this subunit], RFX1, FOXN2, RFX2, RFX3, CDK20, LTO1, FOXJ1, TBC1D32, YAE1, FBXL3, CFAP20 [hu.MAP3]

Subunit: PAK4